DTTP biosynthesis in Candidatus Fokinia solitaria

Class: Pyrimidine metabolism. Proteins placed by automatic annotation (unreviewed entries).

Member: thymidylate synthase (FAD) (EC 2.1.1.148). Genes: thyX (Fsol_00662, A0A2U8BT41)
  dUMP + (6R)-5,10-methylene-5,6,7,8-tetrahydrofolate + NADPH + H(+) = dTMP + (6S)-5,6,7,8-tetrahydrofolate + NADP(+) [RHEA:29043]
